Tyrosine metabolism - Companilactobacillus zhachilii
KEGG pathway lzh00350
Organism: Companilactobacillus zhachilii (Prokaryotes > Bacteria > Bacilli > Companilactobacillus)
Projected from a reference pathway through KEGG orthologs, so not all of it need apply to this organism.
Class: Metabolism > Amino acid metabolism

Reactions
  4-Hydroxyphenylacetaldehyde => 4-Hydroxyphenylethanol. 4-Hydroxyphenylethanol + NAD+ <=> 4-Hydroxyphenylacetaldehyde + NADH + H+ (R04304, EC 1.1.1.90). Catalysed by aryl-alcohol dehydrogenase: D1B17_05650.
  Succinate semialdehyde => Succinate. Succinate semialdehyde + NAD+ + H2O <=> Succinate + NADH + H+ (R00713, EC 1.2.1.16). Catalysed by succinate-semialdehyde dehydrogenase / glutarate-semialdehyde dehydrogenase: D1B17_00495.
  Succinate semialdehyde => Succinate. Succinate semialdehyde + NADP+ + H2O <=> Succinate + NADPH + H+ (R00714, EC 1.2.1.16, 1.2.1.79). Catalysed by succinate-semialdehyde dehydrogenase / glutarate-semialdehyde dehydrogenase: D1B17_00495.

Other genes on the map
  D1B17_03980: tyrosine decarboxylase [K22330; EC 4.1.1.25]
